# trandolapril pharmacokinetics pathway

Organism: Canis lupus familiaris
Source: Rat Genome Database Pathway Ontology annotations
Evidence codes: ISO sequence orthology

The pathway of processing - absorption, distribution, metabolism or elimination - of trandolapril, an ACE inhibitor. Genetic variations can result in changes in the availability of the drug.

Genes annotated directly (1):
- ACE (angiotensin I converting enzyme): ISO from SMPDB

Identifier: PW:0001726
Parent terms: is a ACE inhibitor pharmacokinetics pathway; is a trandolapril drug pathway
